Pathway: Carbon fixation in photosynthetic organisms - Streptomyces qaidamensis
KEGG pathway stsi00710
Organism: Streptomyces qaidamensis (Prokaryotes > Bacteria > Actinomycetota > Streptomyces)
Projected from a reference pathway through KEGG orthologs, so not all of it need apply to this organism.
Class: Metabolism > Energy metabolism

[CAM (Crassulacean acid metabolism), dark (module M00168, complete in this genome)]
Step 1: Phosphoenolpyruvate + CO2 => Oxaloacetate. Orthophosphate + Oxaloacetate <=> H2O + Phosphoenolpyruvate + CO2 (R00345, EC 4.1.1.31). Catalysed by phosphoenolpyruvate carboxylase: A4E84_16450.
Step 2: Oxaloacetate => (S)-Malate. (S)-Malate + NAD+ <=> Oxaloacetate + NADH + H+ (R00342, EC 1.1.1.37). Catalysed by malate dehydrogenase: A4E84_24935.

[Reductive pentose phosphate cycle (Calvin cycle) (module M00165, partly present)]
Step 1: CO2 + D-Ribulose 1,5-bisphosphate => 3-Phospho-D-glycerate. Reaction R00024. No gene is listed for this step.
Step 2: 3-Phospho-D-glycerate => 3-Phospho-D-glyceroyl phosphate. ATP + 3-Phospho-D-glycerate <=> ADP + 3-Phospho-D-glyceroyl phosphate (R01512, EC 2.7.2.3). Catalysed by phosphoglycerate kinase: pgk (A4E84_09915).
Step 3: 3-Phospho-D-glyceroyl phosphate => D-Glyceraldehyde 3-phosphate. D-Glyceraldehyde 3-phosphate + Orthophosphate + NAD+ <=> 3-Phospho-D-glyceroyl phosphate + NADH + H+ (R01061, EC 1.2.1.12). Catalysed by glyceraldehyde 3-phosphate dehydrogenase (phosphorylating): A4E84_09920, A4E84_14115, A4E84_38715.
Step 4: D-Glyceraldehyde 3-phosphate <=> Glycerone phosphate (R01015, EC 5.3.1.1). Catalysed by triosephosphate isomerase (TIM): A4E84_09910.
Step 5: D-Glyceraldehyde 3-phosphate + Glycerone phosphate => D-Fructose 1,6-bisphosphate. D-Fructose 1,6-bisphosphate <=> Glycerone phosphate + D-Glyceraldehyde 3-phosphate (R01068, EC 4.1.2.13). Catalysed by fructose-bisphosphate aldolase, class II: A4E84_04620, A4E84_21805; fructose-bisphosphate aldolase, class I: A4E84_02990.
Step 6: D-Fructose 1,6-bisphosphate => D-Fructose 6-phosphate. D-Fructose 1,6-bisphosphate + H2O <=> D-Fructose 6-phosphate + Orthophosphate (R00762, EC 3.1.3.11). Catalysed by fructose-1,6-bisphosphatase II: A4E84_26020.
Step 7: D-Fructose 6-phosphate + D-Glyceraldehyde 3-phosphate <=> D-Erythrose 4-phosphate + D-Xylulose 5-phosphate (R01067, EC 2.2.1.1). Catalysed by transketolase: A4E84_09815, A4E84_33400, A4E84_34105, A4E84_34910.
Step 8: D-Erythrose 4-phosphate + Glycerone phosphate => Sedoheptulose 1,7-bisphosphate. Sedoheptulose 1,7-bisphosphate <=> Glycerone phosphate + D-Erythrose 4-phosphate (R01829, EC 4.1.2.13). Catalysed by fructose-bisphosphate aldolase, class II: A4E84_04620, A4E84_21805; fructose-bisphosphate aldolase, class I: A4E84_02990.
Step 9: From the product of step 7: D-Erythrose 4-phosphate + D-Fructose 6-phosphate => Sedoheptulose 7-phosphate + D-Glyceraldehyde 3-phosphate. Sedoheptulose 7-phosphate + D-Glyceraldehyde 3-phosphate <=> D-Erythrose 4-phosphate + D-Fructose 6-phosphate (R08575, EC 2.2.1.2). Catalysed by transaldolase: A4E84_09820, A4E84_34100.
Step 10: From the product of step 8: Sedoheptulose 1,7-bisphosphate => Sedoheptulose 7-phosphate. Reaction R01845. No gene is listed for this step.
Step 11: Sedoheptulose 7-phosphate + D-Glyceraldehyde 3-phosphate <=> D-Ribose 5-phosphate + D-Xylulose 5-phosphate (R01641, EC 2.2.1.1). Catalysed by transketolase: A4E84_09815, A4E84_33400, A4E84_34105, A4E84_34910.
Step 12: D-Ribose 5-phosphate <=> D-Ribulose 5-phosphate (R01056, EC 5.3.1.6). Catalysed by ribose 5-phosphate isomerase B: A4E84_06020, A4E84_13780.
Step 13: From the product of step 11: D-Xylulose 5-phosphate => D-Ribulose 5-phosphate. D-Ribulose 5-phosphate <=> D-Xylulose 5-phosphate (R01529, EC 5.1.3.1). Catalysed by ribulose-phosphate 3-epimerase: A4E84_07200.
Step 14: D-Ribulose 5-phosphate => D-Ribulose 1,5-bisphosphate. Reaction R01523. No gene is listed for this step.

[Further reactions]
- Pyruvate => Phosphoenolpyruvate. ATP + Pyruvate + Orthophosphate <=> AMP + Phosphoenolpyruvate + Diphosphate (R00206, EC 2.7.9.1). Catalysed by pyruvate, orthophosphate dikinase: A4E84_02860, A4E84_13060.

[Modules complete in this genome]
- CAM (Crassulacean acid metabolism), dark (M00168)
